Alanine, aspartate and glutamate metabolism - Pseudomonas syringae pv. tomato DC3000
KEGG pathway pst00250
Organism: Pseudomonas syringae pv. tomato DC3000 (Prokaryotes > Bacteria > other Gammaproteobacteria > Pseudomonas)
Projected from a reference pathway through KEGG orthologs, so not all of it need apply to this organism.
Class: Metabolism > Amino acid metabolism

GABA (gamma-Aminobutyrate) shunt (module M00027, partly present):
1. L-Glutamate => 4-Aminobutanoate. Reaction R00261. No gene is listed for this step.
2. 4-Aminobutanoate <=> Succinate semialdehyde. 4-Aminobutanoate + 2-Oxoglutarate <=> Succinate semialdehyde + L-Glutamate (R01648, EC 2.6.1.19). Catalysed by 4-aminobutyrate aminotransferase / (S)-3-amino-2-methylpropionate transaminase / 5-aminovalerate transaminase: gabT-1 (PSPTO_0259); 5-aminovalerate/4-aminobutyrate aminotransferase: gabT-2 (PSPTO_0301).
3. Succinate semialdehyde => Succinate. Succinate semialdehyde + NAD+ + H2O <=> Succinate + NADH + H+ (R00713, EC 1.2.1.16, 1.2.1.24). Catalysed by succinate-semialdehyde dehydrogenase / glutarate-semialdehyde dehydrogenase: gabD-1 (PSPTO_0257), gabD-3 (PSPTO_2680), gabD-2 (PSPTO_0300); succinate-semialdehyde dehydrogenase: PSPTO_2660. Alternatively: Succinate semialdehyde + NADP+ + H2O <=> Succinate + NADPH + H+ (R00714, EC 1.2.1.16, 1.2.1.79). Catalysed by succinate-semialdehyde dehydrogenase / glutarate-semialdehyde dehydrogenase: gabD-1, gabD-3, gabD-2; succinate-semialdehyde dehydrogenase: PSPTO_2660.

Further reactions:
  L-Glutamate <=> Ammonia + 2-Oxoglutarate. L-Glutamate + NAD+ + H2O <=> 2-Oxoglutarate + Ammonia + NADH + H+ (R00243, EC 1.4.1.2). Catalysed by glutamate dehydrogenase: PSPTO_3757.
  L-Glutamate <=> Ammonia + 2-Oxoglutarate. L-Glutamate + NADP+ + H2O <=> 2-Oxoglutarate + Ammonia + NADPH + H+ (R00248, EC 1.4.1.13). Catalysed by glutamate synthase (NADPH) large chain: gltB (PSPTO_5123); glutamate synthase (NADPH) small chain: gltD (PSPTO_5121).
  L-Glutamine + 2-Oxoglutarate => L-Glutamate. 2 L-Glutamate + NADP+ <=> L-Glutamine + 2-Oxoglutarate + NADPH + H+ (R00114, EC 1.4.1.13). Catalysed by glutamate synthase (NADPH) large chain: gltB; glutamate synthase (NADPH) small chain: gltD.
  L-Glutamate => L-Glutamine. ATP + L-Glutamate + Ammonia <=> ADP + Orthophosphate + L-Glutamine (R00253, EC 6.3.1.2). Catalysed by glutamine synthetase: glnA-1 (PSPTO_0359), PSPTO_5309, PSPTO_5310, PSPTO_1921.
  L-Glutamine => Ammonia + L-Glutamate. L-Glutamine + H2O <=> L-Glutamate + Ammonia (R00256, EC 3.5.1.2, 6.3.5.5). Catalysed by glutaminase: PSPTO_2488; carbamoyl-phosphate synthase large subunit: carB (PSPTO_4501); carbamoyl-phosphate synthase small subunit: carA (PSPTO_4502).
  L-Glutamine => Carbamoyl phosphate. 2 ATP + L-Glutamine + HCO3- + H2O <=> 2 ADP + Orthophosphate + L-Glutamate + Carbamoyl phosphate (R00575, EC 6.3.5.5). Catalysed by carbamoyl-phosphate synthase large subunit: carB; carbamoyl-phosphate synthase small subunit: carA.
  2-Oxoglutaramate => 2-Oxoglutarate. 2-Oxoglutaramate + H2O <=> 2-Oxoglutarate + Ammonia (R00269, EC 3.5.1.3). Catalysed by omega-amidase: PSPTO_1441.
  L-Glutamine => D-Glucosamine 6-phosphate. L-Glutamine + D-Fructose 6-phosphate <=> L-Glutamate + D-Glucosamine 6-phosphate (R00768, EC 2.6.1.16). Catalysed by glutamine---fructose-6-phosphate transaminase (isomerizing): glmS (PSPTO_5595).
  L-Glutamine => 5-Phosphoribosylamine. 5-Phosphoribosylamine + Diphosphate + L-Glutamate <=> L-Glutamine + 5-Phospho-alpha-D-ribose 1-diphosphate + H2O (R01072, EC 2.4.2.14). Catalysed by amidophosphoribosyltransferase: purF (PSPTO_3811).
  (S)-1-Pyrroline-5-carboxylate <=> L-Glutamate. (S)-1-Pyrroline-5-carboxylate + NAD+ + 2 H2O <=> L-Glutamate + NADH + H+ (R00707, EC 1.2.1.88). Catalysed by RHH-type transcriptional regulator, proline utilization regulon repressor / proline dehydrogenase / delta 1-pyrroline-5-carboxylate dehydrogenase: PSPTO_5017.
  (S)-1-Pyrroline-5-carboxylate <=> L-Glutamate. (S)-1-Pyrroline-5-carboxylate + NADP+ + 2 H2O <=> L-Glutamate + NADPH + H+ (R00708, EC 1.2.1.88). Catalysed by RHH-type transcriptional regulator, proline utilization regulon repressor / proline dehydrogenase / delta 1-pyrroline-5-carboxylate dehydrogenase: PSPTO_5017.
  L-Alanine <=> Pyruvate. L-Alanine + 2-Oxoglutarate <=> Pyruvate + L-Glutamate (R00258, EC 2.6.1.2). Catalysed by alanine-synthesizing transaminase: PSPTO_1779.
  2-Oxosuccinamate => Oxaloacetate. 2-Oxosuccinamate + H2O <=> Oxaloacetate + Ammonia (R00348, EC 3.5.1.3). Catalysed by omega-amidase: PSPTO_1441.
  L-Aspartate <=> Oxaloacetate. L-Aspartate + 2-Oxoglutarate <=> Oxaloacetate + L-Glutamate (R00355, EC 2.6.1.1). Catalysed by aspartate aminotransferase: aspB (PSPTO_2925).
  L-Aspartate => Oxaloacetate. L-Aspartate + H2O + Oxygen <=> Oxaloacetate + Ammonia + Hydrogen peroxide (R00357, EC 1.4.3.16). Catalysed by L-aspartate oxidase: nadB (PSPTO_4225).
  L-Asparagine => L-Aspartate. L-Asparagine + H2O <=> L-Aspartate + Ammonia (R00485, EC 3.5.1.1). Catalysed by L-asparaginase: ansA (PSPTO_5501).
  L-Aspartate => Fumarate. L-Aspartate <=> Fumarate + Ammonia (R00490, EC 4.3.1.1). Catalysed by aspartate ammonia-lyase: aspA (PSPTO_5499).
  L-Aspartate <=> L-Asparagine. ATP + L-Aspartate + L-Glutamine + H2O <=> AMP + Diphosphate + L-Asparagine + L-Glutamate (R00578, EC 6.3.5.4). Catalysed by asparagine synthase (glutamine-hydrolysing): asnB (PSPTO_1633).
  L-Aspartate => N6-(1,2-Dicarboxyethyl)-AMP. GTP + IMP + L-Aspartate <=> GDP + Orthophosphate + N6-(1,2-Dicarboxyethyl)-AMP (R01135, EC 6.3.4.4). Catalysed by adenylosuccinate synthase: purA (PSPTO_4937).
  N6-(1,2-Dicarboxyethyl)-AMP => Fumarate. N6-(1,2-Dicarboxyethyl)-AMP <=> Fumarate + AMP (R01083, EC 4.3.2.2). Catalysed by adenylosuccinate lyase: purB (PSPTO_3360).
  L-Aspartate => N-Carbamoyl-L-aspartate. Carbamoyl phosphate + L-Aspartate <=> Orthophosphate + N-Carbamoyl-L-aspartate (R01397, EC 2.1.3.2). Catalysed by aspartate carbamoyltransferase catalytic subunit: pyrB (PSPTO_5040).
  L-Aspartate => N-(L-Arginino)succinate. ATP + L-Citrulline + L-Aspartate <=> AMP + Diphosphate + N-(L-Arginino)succinate (R01954, EC 6.3.4.5). Catalysed by argininosuccinate synthase: argG (PSPTO_4155).
  N-(L-Arginino)succinate => Fumarate. N-(L-Arginino)succinate <=> Fumarate + L-Arginine (R01086, EC 4.3.2.1). Catalysed by argininosuccinate lyase: argH (PSPTO_0125).
